Pathway: Citrate cycle (TCA cycle) - Anaplasma phagocytophilum HZ
KEGG pathway aph00020
Organism: Anaplasma phagocytophilum HZ (Prokaryotes > Bacteria > Alphaproteobacteria > Anaplasma)
Genes are placed on KEGG's reference pathway by orthology. The organism may not use every step.
Class: Metabolism > Carbohydrate metabolism

The citrate cycle (TCA cycle, Krebs cycle) is an important aerobic pathway for the final steps of the oxidation of carbohydrates and fatty acids. The cycle starts with acetyl-CoA, the activated form of acetate, derived from glycolysis and pyruvate oxidation for carbohydrates and from beta oxidation of fatty acids. The two-carbon acetyl group in acetyl-CoA is transferred to the four-carbon compound of oxaloacetate to form the six-carbon compound of citrate. In a series of reactions two carbons in citrate are oxidized to CO2 and the reaction pathway supplies NADH for use in the oxidative phosphorylation and other metabolic processes. The pathway also supplies important precursor metabolites including 2-oxoglutarate. At the end of the cycle the remaining four-carbon part is transformed back to oxaloacetate. According to the genome sequence data, many organisms seem to lack genes for the full cycle, but contain genes for specific segments.

Citrate cycle (TCA cycle, Krebs cycle) (module M00009, complete in this genome):
1. Acetyl-CoA + Oxaloacetate <=> Citrate. Citrate + CoA <=> Acetyl-CoA + H2O + Oxaloacetate (R00351, EC 2.3.3.1). Catalysed by citrate synthase: gltA (APH_1232).
2. Citrate <=> Isocitrate. Citrate <=> cis-Aconitate + H2O (R01325, EC 4.2.1.3). Catalysed by aconitate hydratase: acnA (APH_1117). Then: Isocitrate <=> cis-Aconitate + H2O (R01900, EC 4.2.1.3). Catalysed by aconitate hydratase: acnA. Alternatively: Citrate <=> Isocitrate (R01324, EC 4.2.1.3). Catalysed by aconitate hydratase: acnA.
3. Isocitrate => 2-Oxoglutarate. Isocitrate + NADP+ <=> Oxalosuccinate + NADPH + H+ (R01899, EC 1.1.1.42). Catalysed by isocitrate dehydrogenase: APH_1166. Then: Oxalosuccinate <=> 2-Oxoglutarate + CO2 (R00268, EC 1.1.1.42). Catalysed by isocitrate dehydrogenase: APH_1166. Alternatively: Isocitrate + NADP+ <=> 2-Oxoglutarate + CO2 + NADPH + H+ (R00267, EC 1.1.1.42). Catalysed by isocitrate dehydrogenase: APH_1166.
4. 2-Oxoglutarate + Enzyme N6-(lipoyl)lysine => [Dihydrolipoyllysine-residue succinyltransferase] S-succinyldihydrolipoyllysine. 2-Oxoglutarate + Thiamin diphosphate <=> 3-Carboxy-1-hydroxypropyl-ThPP + CO2 (R00621, EC 1.2.4.2). Catalysed by 2-oxoglutarate dehydrogenase E1 component: sucA (APH_0863). Then: 3-Carboxy-1-hydroxypropyl-ThPP + Enzyme N6-(lipoyl)lysine <=> [Dihydrolipoyllysine-residue succinyltransferase] S-succinyldihydrolipoyllysine + Thiamin diphosphate (R03316, EC 1.2.4.2). Catalysed by 2-oxoglutarate dehydrogenase E1 component: sucA. Alternatively: 2-Oxoglutarate + Enzyme N6-(lipoyl)lysine <=> [Dihydrolipoyllysine-residue succinyltransferase] S-succinyldihydrolipoyllysine + CO2 (R01700, EC 1.2.4.2). Catalysed by 2-oxoglutarate dehydrogenase E1 component: sucA.
5. [Dihydrolipoyllysine-residue succinyltransferase] S-succinyldihydrolipoyllysine <=> Succinyl-CoA + Enzyme N6-(dihydrolipoyl)lysine. Succinyl-CoA + Enzyme N6-(dihydrolipoyl)lysine <=> CoA + [Dihydrolipoyllysine-residue succinyltransferase] S-succinyldihydrolipoyllysine (R02570, EC 2.3.1.61). Catalysed by 2-oxoglutarate dehydrogenase E2 component (dihydrolipoamide succinyltransferase): sucB (APH_1198).
6. Enzyme N6-(dihydrolipoyl)lysine <=> Enzyme N6-(lipoyl)lysine. Enzyme N6-(dihydrolipoyl)lysine + NAD+ <=> Enzyme N6-(lipoyl)lysine + NADH + H+ (R07618, EC 1.8.1.4). Catalysed by dihydrolipoyl dehydrogenase: lpdA-2 (APH_0393), lpdA-3 (APH_1070), lpdA-1 (APH_0065).
7. Succinyl-CoA <=> Succinate. ATP + Succinate + CoA <=> ADP + Orthophosphate + Succinyl-CoA (R00405, EC 6.2.1.5). Catalysed by succinyl-CoA synthetase alpha subunit: sucD (APH_1053); succinyl-CoA synthetase beta subunit: sucC (APH_1052).
8. Succinate <=> Fumarate. Quinone + Succinate <=> Hydroquinone + Fumarate (R02164, EC 1.3.5.1). Catalysed by succinate dehydrogenase flavoprotein subunit: sdhA-1 (APH_0158), sdhA-2 (APH_0161); succinate dehydrogenase iron-sulfur subunit: sdhB-2 (APH_0162), sdhB-1 (APH_0159); succinate dehydrogenase cytochrome b subunit: sdhC (APH_0999); succinate dehydrogenase membrane anchor subunit: sdhD (APH_0998).
9. Fumarate <=> (S)-Malate. (S)-Malate <=> Fumarate + H2O (R01082, EC 4.2.1.2). Catalysed by fumarate hydratase, class II: fumC (APH_0247).
10. (S)-Malate <=> Oxaloacetate. (S)-Malate + NAD+ <=> Oxaloacetate + NADH + H+ (R00342, EC 1.1.1.37). Catalysed by malate dehydrogenase: mdh (APH_0629).

Pyruvate oxidation, pyruvate => acetyl-CoA (module M00307, complete in this genome):
1. Pyruvate + Thiamin diphosphate => 2-(alpha-Hydroxyethyl)thiamine diphosphate. Pyruvate + Thiamin diphosphate <=> 2-(alpha-Hydroxyethyl)thiamine diphosphate + CO2 (R00014, EC 1.2.4.1). Catalysed by pyruvate dehydrogenase E1 component subunit alpha: pdhA (APH_0082); pyruvate dehydrogenase E1 component subunit beta: APH_1308.
2. 2-(alpha-Hydroxyethyl)thiamine diphosphate + Enzyme N6-(lipoyl)lysine <=> [Dihydrolipoyllysine-residue acetyltransferase] S-acetyldihydrolipoyllysine + Thiamin diphosphate (R03270, EC 1.2.4.1). Catalysed by pyruvate dehydrogenase E1 component subunit alpha: pdhA; pyruvate dehydrogenase E1 component subunit beta: APH_1308.
3. [Dihydrolipoyllysine-residue acetyltransferase] S-acetyldihydrolipoyllysine <=> Acetyl-CoA + Enzyme N6-(dihydrolipoyl)lysine. Acetyl-CoA + Enzyme N6-(dihydrolipoyl)lysine <=> CoA + [Dihydrolipoyllysine-residue acetyltransferase] S-acetyldihydrolipoyllysine (R02569, EC 2.3.1.12). Catalysed by pyruvate dehydrogenase E2 component (dihydrolipoyllysine-residue acetyltransferase): APH_1257.
Alternative to steps 1-3: Pyruvate => Acetyl-CoA. Pyruvate + CoA + NAD+ <=> Acetyl-CoA + CO2 + NADH + H+ (R00209, EC 1.2.1.104). Catalysed by pyruvate dehydrogenase E1 component subunit alpha: pdhA; pyruvate dehydrogenase E1 component subunit beta: APH_1308; dihydrolipoyl dehydrogenase: lpdA-2, lpdA-3, lpdA-1; pyruvate dehydrogenase E2 component (dihydrolipoyllysine-residue acetyltransferase): APH_1257.
4. Enzyme N6-(dihydrolipoyl)lysine <=> Enzyme N6-(lipoyl)lysine. Reaction R07618 (lpdA-2, lpdA-3, lpdA-1), as in step 6 of module M00009.

Modules complete in this genome:
Citrate cycle, first carbon oxidation, oxaloacetate => 2-oxoglutarate (M00010)
Citrate cycle, second carbon oxidation, 2-oxoglutarate => oxaloacetate (M00011)
Citrate cycle (TCA cycle, Krebs cycle) (M00009)
Pyruvate oxidation, pyruvate => acetyl-CoA (M00307)
